# Peroxisome - Bacillus selenitireducens
KEGG pathway bse04146
Organism: Bacillus selenitireducens (Prokaryotes > Bacteria > Bacilli > Salisediminibacterium)
Derived from the reference map by orthology, which does not show that the pathway is active here.
Class: Cellular Processes > Transport and catabolism

Peroxisomes are essential organelles that play a key role in redox signalling and lipid homeostasis. They contribute to many crucial metabolic processes such as fatty acid oxidation, biosynthesis of ether lipids and free radical detoxification. The biogenesis of peroxisomes starts with the early peroxins PEX3, PEX16 and PEX19 and proceeds via several steps. The import of membrane proteins into peroxisomes needs PEX19 for recognition, targeting and insertion via docking at PEX3. Matrix proteins in the cytosol are recognized by peroxisomal targeting signals (PTS) and transported to the docking complex at the peroxisomal membrane. Peroxisomes' deficiencies lead to severe and often fatal inherited peroxisomal disorders (PD). PDs are usually classified in two groups. The first group is disorders of peroxisome biogenesis which include Zellweger syndrome, and the second group is single peroxisomal enzyme deficiencies.

[Genes]
- Bsel_1391: AMP-dependent synthetase and ligase [K01897; EC 6.2.1.3]
- Bsel_1392: AMP-dependent synthetase and ligase [K01897; EC 6.2.1.3]
- Bsel_1354: isocitrate dehydrogenase, NADP-dependent [K00031; EC 1.1.1.42]
- Bsel_2319: Superoxide dismutase [K04564; EC 1.15.1.1]
